Pathway: Mannose type O-glycan biosynthesis - Taurulus bubalis (long-spined sea-scorpion)
KEGG pathway tbu00515
Organism: Taurulus bubalis (long-spined sea-scorpion)
The steps and any description are KEGG's general ones. This genome's genes are matched to them by orthology.
Only part of this genome's gene assignments is listed here.
Class: Metabolism > Glycan biosynthesis and metabolism

[O-glycan biosynthesis, mannose type (core M3) (module M00872, partly present)]
(1) Dolichyl phosphate D-mannose + [Protein]-L-serine => (Man)1 (Ser/Thr)1. Reaction R07620.
(2) (Man)1 (Ser/Thr)1 => (GlcNAc)1 (Man)1 (Ser/Thr)1. UDP-N-acetyl-D-glucosamine + G13027 <=> UDP + G13087 (R11407, EC 2.4.1.312). Catalysed by protein O-mannose beta-1,4-N-acetylglucosaminyltransferase: pomgnt2 (306744747).
(3) (GlcNAc)1 (Man)1 (Ser/Thr)1 => O-mannose core M3. G13087 + UDP-N-acetyl-D-galactosamine <=> O-mannose core M3 + UDP (R12292, EC 2.4.1.313). Catalysed by beta-1,3-N-acetylgalactosaminyltransferase 2: b3galnt2 (306747070).
(4) O-mannose core M3 => Phospho-core M3. Reaction R12293.
(5) New starting compound: CTP + D-Ribitol 5-phosphate => CDP-ribitol. Reaction R02921.
(6) CDP-ribitol + Phospho-core M3 => (GalNAc)1 (GlcNAc)1 (Man)1 (Rib-ol)1 (P)2 (Ser/Thr)1. Reaction R12294.
(7) (GalNAc)1 (GlcNAc)1 (Man)1 (Rib-ol)1 (P)2 (Ser/Thr)1 => (GalNAc)1 (GlcNAc)1 (Man)1 (Rib-ol)2 (P)3 (Ser/Thr)1. G13093 + CDP-ribitol <=> G13094 + CMP (R12295, EC 2.7.8.-). Catalysed by fukutin-related protein: fkrp (306742813).
(8) (GalNAc)1 (GlcNAc)1 (Man)1 (Rib-ol)2 (P)3 (Ser/Thr)1 => (GalNAc)1 (GlcNAc)1 (Man)1 (Rib-ol)2 (Xyl)1 (P)3 (Ser/Thr)1. Reaction R12244.
(9) (GalNAc)1 (GlcNAc)1 (Man)1 (Rib-ol)2 (Xyl)1 (P)3 (Ser/Thr)1 => (GalNAc)1 (GlcA)1 (GlcNAc)1 (Man)1 (Rib-ol)2 (Xyl)1 (P)3 (Ser/Thr)1. G13095 + UDP-D-glucuronate <=> G13096 + UDP (R12296, EC 2.4.1.-). Catalysed by beta-1,4-glucuronyltransferase 1: b4gat1 (306733593).
(10) (GalNAc)1 (GlcA)1 (GlcNAc)1 (Man)1 (Rib-ol)2 (Xyl)1 (P)3 (Ser/Thr)1 => (GalNAc)1 (GlcA)1 (GlcNAc)1 (Man)1 (Rib-ol)2 (Xyl)2 (P)3 (Ser/Thr)1. G13096 + UDP-D-xylose <=> G13097 + UDP (R12297, EC 2.4.2.-). Catalysed by glycosyltransferase-like protein LARGE: large2 (306748233), large1 (306752224).
(11) (GalNAc)1 (GlcA)1 (GlcNAc)1 (Man)1 (Rib-ol)2 (Xyl)2 (P)3 (Ser/Thr)1 => (GalNAc)1 (GlcA)2 (GlcNAc)1 (Man)1 (Rib-ol)2 (Xyl)2 (P)3 (Ser/Thr)1. G13097 + UDP-D-glucuronate <=> G13098 + UDP (R12298, EC 2.4.1.-). Catalysed by glycosyltransferase-like protein LARGE: large2, large1.

[Further reactions]
- (Man)1 (Ser/Thr)1 => (GlcNAc)1 (Man)1 (Ser/Thr)1. UDP-N-acetyl-D-glucosamine + G13027 <=> UDP + G13026 (R07619, EC 2.4.1.-). Catalysed by beta-1,2-N-acetylglucosaminyltransferase: pomgnt1 (306739347).

[Other genes on the map]
- st3gal3a (306738794): N-acetyllactosaminide alpha-2,3-sialyltransferase (sialyltransferase 6) [K00781; EC 2.4.3.6]
- st3gal3b (306744407): N-acetyllactosaminide alpha-2,3-sialyltransferase (sialyltransferase 6) [K00781; EC 2.4.3.6]
- fut9a (306736801): 4-galactosyl-N-acetylglucosaminide 3-alpha-L-fucosyltransferase [K03663; EC 2.4.1.152]
- b4galt2 (306742528): beta-1,4-galactosyltransferase 2 [K07967; EC 2.4.1.22, 2.4.1.90, 2.4.1.38, 2.4.1.-]
- b4galt3 (306744120): beta-1,4-galactosyltransferase 3 [K07968; EC 2.4.1.90, 2.4.1.38, 2.4.1.-]
- LOC306744474 (306744474): beta-1,4-galactosyltransferase 3 [K07968; EC 2.4.1.90, 2.4.1.38, 2.4.1.-]
